Organism: Ornithinimicrobium cerasi. Proteins placed by automatic annotation (unreviewed entries).

Sub-pathway: L-threonine from L-aspartate
Step 1 of 5: aspartate kinase (EC 2.7.2.4). Genes: SAMN05421879_10552 (A0A285VMR8)
  L-aspartate + ATP = 4-phospho-L-aspartate + ADP [RHEA:23776]
Step 2 of 5: aspartate-semialdehyde dehydrogenase (EC 1.2.1.11). Genes: asd (SAMN05421879_10553, A0A285VQ63)
  L-aspartate 4-semialdehyde + phosphate + NADP(+) = 4-phospho-L-aspartate + NADPH + H(+) [RHEA:24284]
Step 3 of 5: homoserine dehydrogenase (EC 1.1.1.3). Genes: SAMN05421879_101834 (A0A285VFG8)
  L-homoserine + NAD(+) = L-aspartate 4-semialdehyde + NADH + H(+) [RHEA:15757]
  L-homoserine + NADP(+) = L-aspartate 4-semialdehyde + NADPH + H(+) [RHEA:15761]
Step 4 of 5: homoserine kinase (EC 2.7.1.39). Genes: thrB (SAMN05421879_101746, A0A285VF98)
  L-homoserine + ATP = O-phospho-L-homoserine + ADP + H(+) [RHEA:13985]
Step 5 of 5: threonine synthase (EC 4.2.3.1). Genes: SAMN05421879_101747 (A0A285VEV6)
  O-phospho-L-homoserine + H2O = L-threonine + phosphate [RHEA:10840]

Pathway: L-threonine biosynthesis (amino-acid biosynthesis) in Ornithinimicrobium cerasi.
